Organism: Selaginella moellendorffii
Source: MapMan bin assignment (PLAZA 5.0)

Genes assigned to this bin (1):
- SMO117G0213

MapMan bin: External stimuli response > salinity > SOS (Salt Overly Sensitive) signalling pathway > pyridoxal kinase (SOS4/SNO1)
Identifier: 26.6.1.3
Parent bin: External stimuli response > salinity > SOS (Salt Overly Sensitive) signalling pathway
